Metabolic network rhea_SYNY3 of Synechocystis sp. (strain ATCC 27184 / PCC 6803 / Kazusa): one group of reactions.

- cyanophycinase: [L-4-(L-arginin-2-N-yl)aspartate](n) + H2O <=> [L-4-(L-arginin-2-N-yl)aspartate](n-1) + L-4-(L-arginin-2-N-yl)aspartate [generic compartment 1]. Genes: cphB
- D-Ala-D-Ala dipeptidase: 2 D-alanine <=> D-alanyl-D-alanine + H2O [generic compartment 1]. Genes: ddpX

Group: Hydrolases: acting on peptide bonds (peptidases) (EC 3.4)
